Quinolate metabolism in Glareola pratincola

Class: Secondary metabolite metabolism. Proteins placed by automatic annotation (unreviewed entries).

Member: aminocarboxymuconate-semialdehyde decarboxylase (EC 4.1.1.45). Genes: Acmsd (GLAPRA_R10397, A0A7L4LT93)
  (2Z,4Z)-2-amino-3-carboxymuconate 6-semialdehyde + H(+) = 2-aminomuconate 6-semialdehyde + CO2 [RHEA:16557]
